Organism: Bradyrhizobium oligotrophicum S58. Proteins placed by automatic annotation (unreviewed entries).

Member: molybdopterin synthase (EC 2.8.1.12). Genes: S58_62390 (M4ZEH5)
  2 [molybdopterin-synthase sulfur-carrier protein]-C-terminal-Gly-aminoethanethioate + cyclic pyranopterin phosphate + H2O = molybdopterin + 2 [molybdopterin-synthase sulfur-carrier protein]-C-terminal Gly-Gly + 2 H(+) [RHEA:26333]
Member: molybdopterin molybdotransferase (EC 2.10.1.1). Genes: S58_35110 (M4Z7I3)
  adenylyl-molybdopterin + molybdate = Mo-molybdopterin + AMP + H(+) [RHEA:35047]
Member: GTP 3',8-cyclase (EC 4.1.99.22). Genes: moaA (S58_29560, M4Z6W0)
  GTP + AH2 + S-adenosyl-L-methionine = (8S)-3',8-cyclo-7,8-dihydroguanosine 5'-triphosphate + 5'-deoxyadenosine + L-methionine + A + H(+) [RHEA:49576]
Member: cyclic pyranopterin monophosphate synthase (EC 4.6.1.17). Genes: moaC (S58_35230, M4Z8J8)
  (8S)-3',8-cyclo-7,8-dihydroguanosine 5'-triphosphate = cyclic pyranopterin phosphate + diphosphate [RHEA:49580]
Other members. Genes: S58_55320 (M4ZCK6)

Pathway: molybdopterin biosynthesis (cofactor biosynthesis) in Bradyrhizobium oligotrophicum S58.
